Methionine Metabolism in Acidaminococcus timonensis Marseille P2764
Subsystem of EMBL GEMs Acidaminococcus timonensis Marseille P2764, a genome-scale metabolic model of Acidaminococcus timonensis Marseille P2764. It holds 18 reactions and 11 genes.
The model file names no subsystems; reactions are grouped by the subsystem or pathway that their identifiers have in BiGG, VMH, KEGG or MetaCyc, so a group may be only a fragment of its pathway.

- Acetyl-CoA + L-Homoserine <=> CoA + O Acetyl L homoserine in the cytosol. Homoserine O trans acetylase (EC 2.3.1.31), encoded by BQ5462_RS02070 or BQ5462_RS03635.
- Hydrogen sulfide + O Acetyl L homoserine => Acetate + H+ + L-Homocysteine in the cytosol. O acetylhomoserine  thiol  lyase (EC 2.5.1.49), encoded by BQ5462_RS02255 or BQ5462_RS03635.
- S-Adenosyl-L-homocysteine + H2O <=> Adenosine + L-Homocysteine in the cytosol. Adenosylhomocysteinase (EC 3.3.1.1), no gene assigned.
- S-Adenosyl-L-methionine + L-Homocysteine => S-Adenosyl-L-homocysteine + H+ + L-Methionine in the cytosol. Homocysteine S-methyltransferase (EC 2.1.1.10), encoded by mmuM.
- S-Adenosyl-L-homocysteine + H2O => Adenine + S-Ribosyl-L-homocysteine in the cytosol. S-adenosylhomocysteine nucleosidase (EC 3.2.2.9), encoded by WP_083378128.1.
- S-Ribosyl-L-homocysteine => 4,5-dihydroxy-2,3-pentanedione + L-Homocysteine in the cytosol. S-ribosylhomocysteine cleavage enzyme (EC 4.4.1.21), encoded by BQ5462_RS01190.
- 4,5-dihydroxy-2,3-pentanedione => (2R,4S)-2-methyl-2,4-dihydroxydihydrofuran-3-one in the cytosol. 4,5-dihydroxy-2,3-pentanedione cyclization (spontaneous), spontaneous (no gene).
- H2O + (2R,4S)-2-methyl-2,4-dihydroxydihydrofuran-3-one => (2R,4S)-2-methyl-2,3,3,4-tetrahydroxytetrahydrofuran in the cytosol. (2R,4S)-2-methyl-2,3,3,4-tetrahydroxytetrahydrofuran synthesis (spontaneous), spontaneous (no gene).
- 5-Methyltetrahydrofolate + L-Homocysteine => H+ + L-Methionine + 5,6,7,8-Tetrahydrofolate in the cytosol. Methionine synthase (EC 2.1.1.13), encoded by BQ5462_RS00825 or BQ5462_RS00845.
- ATP + H2O + L-Methionine => S-Adenosyl-L-methionine + Phosphate + Diphosphate in the cytosol. Methionine adenosyltransferase (EC 2.5.1.6), encoded by metK.
- L-Cysteine + O Acetyl L homoserine => Acetate + L-Cystathionine + H+ in the cytosol. Metb1 (EC 2.5.1.48), encoded by BQ5462_RS02255.
- L-Cystathionine + H2O => 2-Oxobutanoate + L-Cysteine + Ammonium in the cytosol. Cystathionine g lyase (EC 4.4.1.1), encoded by BQ5462_RS02255.
- L-Cysteine + O-Succinyl-L-homoserine => L-Cystathionine + H+ + Succinate in the cytosol. O-succinylhomoserine lyase (L-cysteine) (EC 2.5.1.48), encoded by BQ5462_RS02255.
- L-Cystathionine + H2O => L-Homocysteine + Ammonium + Pyruvate in the cytosol. Cystathionine b-lyase (EC 4.4.1.8), encoded by BQ5462_RS01615 or BQ5462_RS01650 or BQ5462_RS02255.
- L-Homoserine + Succinyl-CoA => CoA + O-Succinyl-L-homoserine in the cytosol. Homoserine O-succinyltransferase (EC 2.3.1.46), encoded by BQ5462_RS02070.
- Hydrogen sulfide + O-Succinyl-L-homoserine => L-Homocysteine + Succinate in the cytosol. O succinylhomoserine lyase  H2S (EC 2.5.1.-, 2.5.1.48), encoded by BQ5462_RS02255.
- Hydrogen sulfide + O-Succinyl-L-homoserine => H+ + L-Homocysteine + Succinate in the cytosol. O-succinylhomoserine lyase (H2S) (EC 2.5.1.48), encoded by BQ5462_RS02255 or BQ5462_RS03635.
- H2O + O-Succinyl-L-homoserine => 2-Oxobutanoate + H+ + Ammonium + Succinate in the cytosol. O succinylhomoserine lyase  elimination   reversible (EC 4.2.99.9), encoded by BQ5462_RS02255.

Genes: WP_083378128.1, BQ5462_RS02255, BQ5462_RS03635, BQ5462_RS01615, BQ5462_RS01650, mmuM, BQ5462_RS02070, metK, BQ5462_RS00825, BQ5462_RS00845, BQ5462_RS01190